# Glycosphingolipid biosynthesis - lacto and neolacto series - Pygoscelis adeliae (Adelie penguin)
KEGG pathway padl00601
Organism: Pygoscelis adeliae (Adelie penguin) (Eukaryotes > Animals > Birds > other Neoaves)
Genes are placed on KEGG's reference pathway by orthology. The organism may not use every step.
Only part of this genome's gene assignments is listed here.
Class: Metabolism > Glycan biosynthesis and metabolism

Glycosphingolipid biosynthesis, lacto-series, LacCer => Lc4Cer (module M00070, complete in this genome)
1) Lactosylceramide => Lc3Cer. UDP-N-acetyl-D-glucosamine + Lactosylceramide <=> UDP + Lc3Cer (R05971, EC 2.4.1.206). Catalysed by beta-1,3-N-acetylglucosaminyltransferase 5: B3GNT5 (103914981).
2) Lc3Cer => Lc4Cer. UDP-D-galactose + Lc3Cer <=> UDP + Lc4Cer (R06006, EC 2.4.1.86). Catalysed by beta-1,3-galactosyltransferase 5: B3GALT5 (103920330); beta-1,3-galactosyltransferase 1: B3GALT1 (103918153); beta-1,3-galactosyltransferase 2: B3GALT2 (103913987), 103914839.

Further reactions
- Lc3Cer => Paragloboside. UDP-D-galactose + Lc3Cer <=> UDP + Paragloboside (R05977, EC 2.4.1.275, 2.4.1.-). Catalysed by beta-1,4-galactosyltransferase 1: B4GALT1 (103921076); beta-1,4-galactosyltransferase 3: B4GALT3 (103922311); beta-1,4-galactosyltransferase 4: B4GALT4 (103921433).
- Lc4Cer => 3'-isoLM1. CMP-N-acetylneuraminate + Lc4Cer <=> CMP + 3'-isoLM1 (R06153, EC 2.4.3.6). Catalysed by N-acetyllactosaminide alpha-2,3-sialyltransferase (sialyltransferase 6): ST3GAL3 (103924072).
- 3'-isoLM1 => Fuc-3'-isoLM1. GDP-L-fucose + 3'-isoLM1 <=> GDP + Fuc-3'-isoLM1 (R06165, EC 2.4.1.65). Catalysed by galactoside 3(4)-fucosyltransferase 3: 103916323.
- Lc4Cer => Fuc-Lc4Cer. GDP-L-fucose + Lc4Cer <=> GDP + Fuc-Lc4Cer (R06155, EC 2.4.1.65). Catalysed by galactoside 3(4)-fucosyltransferase 3: 103916323.
- IV2Fuc-Lc4Cer => IV2Fuc,III4Fuc-Lc4Cer. GDP-L-fucose + IV2Fuc-Lc4Cer <=> GDP + IV2Fuc,III4Fuc-Lc4Cer (R06163, EC 2.4.1.65). Catalysed by galactoside 3(4)-fucosyltransferase 3: 103916323.
- IV2Fuc-Lc4Cer => Type IA glycolipid. UDP-N-acetyl-D-galactosamine + IV2Fuc-Lc4Cer <=> UDP + Type IA glycolipid (R06167, EC 2.4.1.40). Catalysed by histo-blood group ABO system transferase: 103917374.
- Type IA glycolipid => ALeb glycolipid. GDP-L-fucose + Type IA glycolipid <=> GDP + ALeb glycolipid (R06162, EC 2.4.1.65). Catalysed by galactoside 3(4)-fucosyltransferase 3: 103916323.
- IV2Fuc-Lc4Cer => Type IB glycolipid. UDP-D-galactose + IV2Fuc-Lc4Cer <=> UDP + Type IB glycolipid (R06168, EC 2.4.1.37). Catalysed by histo-blood group ABO system transferase: 103917374.
- Type IB glycolipid => BLeb glycolipid. GDP-L-fucose + Type IB glycolipid <=> GDP + BLeb glycolipid (R06164, EC 2.4.1.65). Catalysed by galactoside 3(4)-fucosyltransferase 3: 103916323.
- Paragloboside => nLc5Cer. UDP-N-acetyl-D-glucosamine + Paragloboside <=> UDP + nLc5Cer (R05975, EC 2.4.1.149). Catalysed by N-acetyllactosaminide beta-1,3-N-acetylglucosaminyltransferase: B3GNT2 (103919575); beta-1,3-N-acetylglucosaminyltransferase 4: B3GNT4 (103914568).
- nLc5Cer => nLc6Cer. UDP-D-galactose + nLc5Cer <=> UDP + nLc6Cer (R06033, EC 2.4.1.-). Catalysed by beta-1,4-galactosyltransferase 1: B4GALT1; beta-1,4-galactosyltransferase 3: B4GALT3; beta-1,4-galactosyltransferase 4: B4GALT4.
- nLc6Cer => nLc7Cer. UDP-N-acetyl-D-glucosamine + nLc6Cer <=> UDP + nLc7Cer (R05974, EC 2.4.1.149). Catalysed by N-acetyllactosaminide beta-1,3-N-acetylglucosaminyltransferase: B3GNT2.
- VI2Fuc-nLc6 => (Gal)3 (Glc)1 (GlcNAc)2 (LFuc)2 (Cer)1. GDP-L-fucose + VI2Fuc-nLc6 <=> GDP + G00081 (R06076, EC 2.4.1.152, 2.4.1.65). Catalysed by galactoside 3(4)-fucosyltransferase 3: 103916323; 4-galactosyl-N-acetylglucosaminide 3-alpha-L-fucosyltransferase: FUT9 (103913625); galactoside alpha-1,3-fucosyltransferase 4: FUT4 (103926064).
- (Gal)3 (Glc)1 (GlcNAc)2 (LFuc)2 (Cer)1 => Trifucosyl Lewis y. GDP-L-fucose + G00081 <=> GDP + Trifucosyl Lewis y (R06227, EC 2.4.1.152, 2.4.1.65, 2.4.1.-). Catalysed by galactoside 3(4)-fucosyltransferase 3: 103916323; 4-galactosyl-N-acetylglucosaminide 3-alpha-L-fucosyltransferase: FUT9; galactoside alpha-1,3-fucosyltransferase 4: FUT4.
- VI2Fuc-nLc6 => (Gal)4 (Glc)1 (GlcNAc)2 (LFuc)1 (Cer)1. UDP-D-galactose + VI2Fuc-nLc6 <=> UDP + G00083 (R06190, EC 2.4.1.37). Catalysed by histo-blood group ABO system transferase: 103917374.
- VI2Fuc-nLc6 => (Gal)3 (GalNAc)1 (Glc)1 (GlcNAc)2 (LFuc)1 (Cer)1. UDP-N-acetyl-D-galactosamine + VI2Fuc-nLc6 <=> UDP + G00072 (R06193, EC 2.4.1.40). Catalysed by histo-blood group ABO system transferase: 103917374.
- nLc6Cer => VI3NeuAc-nLc6Cer. CMP-N-acetylneuraminate + nLc6Cer <=> CMP + VI3NeuAc-nLc6Cer (R06037, EC 2.4.3.6). Catalysed by N-acetyllactosaminide alpha-2,3-sialyltransferase (sialyltransferase 10): ST3GAL6 (103921709).
- nLc6Cer => V3Fuc-nLc6Cer. GDP-L-fucose + nLc6Cer <=> GDP + V3Fuc-nLc6Cer (R06038, EC 2.4.1.152, 2.4.1.65, 2.4.1.-). Catalysed by galactoside 3(4)-fucosyltransferase 3: 103916323; 4-galactosyl-N-acetylglucosaminide 3-alpha-L-fucosyltransferase: FUT9; galactoside alpha-1,3-fucosyltransferase 4: FUT4.
- V3Fuc-nLc6Cer => V3Fuc,III3Fuc-nLc6Cer. GDP-L-fucose + V3Fuc-nLc6Cer <=> GDP + V3Fuc,III3Fuc-nLc6Cer (R06221, EC 2.4.1.152, 2.4.1.65, 2.4.1.-). Catalysed by galactoside 3(4)-fucosyltransferase 3: 103916323; 4-galactosyl-N-acetylglucosaminide 3-alpha-L-fucosyltransferase: FUT9; galactoside alpha-1,3-fucosyltransferase 4: FUT4.
- nLc6Cer => (Gal)3 (Glc)1 (GlcNAc)3 (Cer)1. UDP-N-acetyl-D-glucosamine + nLc6Cer <=> UDP + G00077 (R06189, EC 2.4.1.150). Catalysed by N-acetyllactosaminide beta-1,6-N-acetylglucosaminyltransferase: GCNT2 (103919086).
- nLc6Cer => III3Fuc-nLc6Cer. GDP-L-fucose + nLc6Cer <=> GDP + III3Fuc-nLc6Cer (R06230, EC 2.4.1.152, 2.4.1.65, 2.4.1.-). Catalysed by galactoside 3(4)-fucosyltransferase 3: 103916323; 4-galactosyl-N-acetylglucosaminide 3-alpha-L-fucosyltransferase: FUT9; galactoside alpha-1,3-fucosyltransferase 4: FUT4.
- Type II B antigen => III3,IV2Fuca,IV3Gala-nLc4-Cer. Type II B antigen + GDP-L-fucose <=> III3,IV2Fuca,IV3Gala-nLc4-Cer + GDP (R13174, EC 2.4.1.65). Catalysed by galactoside 3(4)-fucosyltransferase 3: 103916323.
- IV2Fuc-nLc4Cer => Type II B antigen. UDP-D-galactose + IV2Fuc-nLc4Cer <=> UDP + Type II B antigen (R06029, EC 2.4.1.37). Catalysed by histo-blood group ABO system transferase: 103917374.
- IV2Fuc-nLc4Cer => III3,IV2Fuc-nLc4Cer. GDP-L-fucose + IV2Fuc-nLc4Cer <=> GDP + III3,IV2Fuc-nLc4Cer (R06095, EC 2.4.1.152, 2.4.1.65, 2.4.1.-). Catalysed by galactoside 3(4)-fucosyltransferase 3: 103916323; 4-galactosyl-N-acetylglucosaminide 3-alpha-L-fucosyltransferase: FUT9; galactoside alpha-1,3-fucosyltransferase 4: FUT4.
- IV2Fuc-nLc4Cer => Type II A antigen. UDP-N-acetyl-D-galactosamine + IV2Fuc-nLc4Cer <=> UDP + Type II A antigen (R06187, EC 2.4.1.40). Catalysed by histo-blood group ABO system transferase: 103917374.
- Type II A antigen => III3,IV2Fuca,IV3GalNAca-nLc4-Cer. Type II A antigen + GDP-L-fucose <=> III3,IV2Fuca,IV3GalNAca-nLc4-Cer + GDP (R13173, EC 2.4.1.65). Catalysed by galactoside 3(4)-fucosyltransferase 3: 103916323.
- Paragloboside => III3Fuc-nLc4Cer. GDP-L-fucose + Paragloboside <=> GDP + III3Fuc-nLc4Cer (R06025, EC 2.4.1.152, 2.4.1.65, 2.4.1.-). Catalysed by galactoside 3(4)-fucosyltransferase 3: 103916323; 4-galactosyl-N-acetylglucosaminide 3-alpha-L-fucosyltransferase: FUT9; galactoside alpha-1,3-fucosyltransferase 4: FUT4.
- Paragloboside => Sialyl-3-paragloboside. CMP-N-acetylneuraminate + Paragloboside <=> CMP + Sialyl-3-paragloboside (R06026, EC 2.4.3.6). Catalysed by N-acetyllactosaminide alpha-2,3-sialyltransferase (sialyltransferase 10): ST3GAL6.
- Sialyl-3-paragloboside => 3',8'-LD1. CMP-N-acetylneuraminate + Sialyl-3-paragloboside <=> CMP + 3',8'-LD1 (R06032, EC 2.4.3.8). Catalysed by alpha-N-acetylneuraminate alpha-2,8-sialyltransferase (sialyltransferase 8A): ST8SIA1 (103924330).
- Sialyl-3-paragloboside => IV3NeuAc,III3Fuc-nLc4Cer. GDP-L-fucose + Sialyl-3-paragloboside <=> GDP + IV3NeuAc,III3Fuc-nLc4Cer (R06075, EC 2.4.1.65, 2.4.1.-). Catalysed by galactoside 3(4)-fucosyltransferase 3: 103916323; galactoside alpha-1,3-fucosyltransferase 4: FUT4; galactoside alpha-1,3-fucosyltransferase 7: FUT7 (103915514).
- Paragloboside => IV4Gala-nLc4-Cer. UDP-D-galactose + Paragloboside <=> UDP + IV4Gala-nLc4-Cer (R11375, EC 2.4.1.228). Catalysed by lactosylceramide 4-alpha-galactosyltransferase: A4GALT (103924312), 103924314.
- Paragloboside => PX2. UDP-N-acetyl-D-galactosamine + Paragloboside <=> UDP + PX2 (R11378, EC 2.4.1.79). Catalysed by galactosylgalactosylglucosylceramide beta-D-acetylgalactosaminyltransferase: B3GALNT1 (103925238).
- Type IIIH glycolipid => Type IIIA glycolipid. UDP-N-acetyl-D-galactosamine + Type IIIH glycolipid <=> UDP + Type IIIA glycolipid (R06197, EC 2.4.1.40). Catalysed by histo-blood group ABO system transferase: 103917374.
- nLc8Cer => (Gal)4 (Glc)1 (GlcNAc)3 (LFuc)1 (Cer)1. GDP-L-fucose + nLc8Cer <=> GDP + G00084 (R06039, EC 2.4.1.152, 2.4.1.65, 2.4.1.-). Catalysed by galactoside 3(4)-fucosyltransferase 3: 103916323; 4-galactosyl-N-acetylglucosaminide 3-alpha-L-fucosyltransferase: FUT9; galactoside alpha-1,3-fucosyltransferase 4: FUT4.
- (Gal)4 (Glc)1 (GlcNAc)3 (LFuc)1 (Cer)1 => (Gal)4 (Glc)1 (GlcNAc)3 (LFuc)2 (Cer)1. GDP-L-fucose + G00084 <=> GDP + G00085 (R06222, EC 2.4.1.152, 2.4.1.65, 2.4.1.-). Catalysed by galactoside 3(4)-fucosyltransferase 3: 103916323; 4-galactosyl-N-acetylglucosaminide 3-alpha-L-fucosyltransferase: FUT9; galactoside alpha-1,3-fucosyltransferase 4: FUT4.
- (Gal)4 (Glc)1 (GlcNAc)3 (LFuc)2 (Cer)1 => (Gal)4 (Glc)1 (GlcNAc)3 (LFuc)3 (Cer)1. GDP-L-fucose + G00085 <=> GDP + G00086 (R06224, EC 2.4.1.152, 2.4.1.65, 2.4.1.-). Catalysed by galactoside 3(4)-fucosyltransferase 3: 103916323; 4-galactosyl-N-acetylglucosaminide 3-alpha-L-fucosyltransferase: FUT9; galactoside alpha-1,3-fucosyltransferase 4: FUT4.
- (Gal)4 (GalNAc)1 (Glc)1 (GlcNAc)2 (LFuc)2 (Cer)1 => Type IIIAb. UDP-N-acetyl-D-galactosamine + G00074 <=> UDP + Type IIIAb (R06191, EC 2.4.1.40). Catalysed by histo-blood group ABO system transferase: 103917374.

Modules complete in this genome
- Glycosphingolipid biosynthesis, lacto-series, LacCer => Lc4Cer (M00070)
- Glycosphingolipid biosynthesis, neolacto-series, LacCer => nLc4Cer (M00071)
